RNA biosynthesis > RNA polymerase III-dependent transcription > TATA-box-binding protein (TBP)
Tarenaya hassleriana, MapMan bin assignment (PLAZA 5.0)

Identifier: 15.4.1
Parent bin: RNA biosynthesis > RNA polymerase III-dependent transcription

Genes assigned to this bin (6):
THA.LOC104805745, THA.LOC104805757, THA.LOC104805758, THA.LOC104805761, THA.LOC104822696, THA.LOC104823785
